Lelliottia_amnigena_S3_bc3_testmultiplegenomes (TheMEMOLab/SalmonMicrobialGenomeAtlas_SMGA): genome-scale metabolic model of Lelliottia amnigena
File Lelliottia_amnigena_S3_bc3_testmultiplegenomes.mat in the GitHub repository TheMEMOLab/SalmonMicrobialGenomeAtlas_SMGA.

The model has 1633 reactions, 1358 metabolites and 1405 genes. Metabolites by compartment: cytosol 1202, extracellular space 156.
The model file names no subsystems; reactions are grouped by the subsystem or pathway that their identifiers have in BiGG, VMH, KEGG or MetaCyc, so a group may be only a fragment of its pathway.

Subsystems (reactions, genes):
- Reactions with no subsystem: 377, 317
- Transport: 205, 387
- Exchange/demand reaction: 152, 0
- Purine metabolism: 81, 79
- Pyrimidine metabolism: 75, 50
- Fatty acid biosynthesis: 35, 15
- Cysteine and methionine metabolism: 30, 37
- Arginine and proline metabolism: 28, 39
- Glycine, serine and threonine metabolism: 28, 37
- Porphyrin and chlorophyll metabolism: 22, 14
- Phenylalanine, tyrosine and tryptophan biosynthesis: 21, 21
- Glycolysis / Gluconeogenesis: 20, 46
- Pentose phosphate pathway: 20, 22
- Amino sugar and nucleotide sugar metabolism: 19, 21
- Alanine, aspartate and glutamate metabolism: 19, 44
- Pentose and glucuronate interconversions: 19, 24
- Lipopolysaccharide biosynthesis: 19, 19
- Nicotinate and nicotinamide metabolism: 18, 27
- Galactose metabolism: 18, 21
- Ubiquinone and other terpenoid-quinone biosynthesis: 17, 29
- Starch and sucrose metabolism: 14, 21
- Folate biosynthesis: 14, 15
- Histidine metabolism: 14, 12
- Fatty acid elongation: 14, 8
- Pantothenate and CoA biosynthesis: 13, 12
- Vitamin B6 metabolism: 13, 14
- Pyruvate metabolism: 13, 21
- Fructose and mannose metabolism: 13, 12
- Lysine biosynthesis: 12, 11
- Citrate cycle (TCA cycle): 11, 17
- Valine, leucine and isoleucine biosynthesis: 11, 17
- Terpenoid backbone biosynthesis: 11, 10
- Glyoxylate and dicarboxylate metabolism: 10, 27
- Riboflavin metabolism: 10, 8
- Fatty Acid Degradation: 9, 8
- Thiamine metabolism: 9, 7
- Glutathione metabolism: 8, 15
- Propanoate metabolism: 8, 17
- One carbon pool by folate: 8, 8
- biotin biosynthesis I: 8, 6
- Exchange and demand reactions: 7, 0
- superpathway of chorismate metabolism: 7, 7
- Methane metabolism: 7, 12
- Valine, leucine and isoleucine degradation: 7, 7
- Biotin metabolism: 7, 8
- Peptidoglycan biosynthesis: 7, 6
- Nitrogen metabolism: 6, 11
- Phenylalanine metabolism: 6, 24
- Streptomycin biosynthesis: 6, 7
- molybdenum cofactor biosynthesis: 6, 6
- Glycerophospholipid metabolism: 5, 5
- Ascorbate and aldarate metabolism: 5, 3
- Glycerolipid metabolism: 4, 8
- Sulfur metabolism: 4, 7
- enterobacterial common antigen biosynthesis: 4, 5
- D-Glutamine and D-glutamate metabolism: 3, 3
- Lysine degradation: 3, 3
- Carbon fixation in photosynthetic organisms: 3, 8
- Butanoate metabolism: 3, 7
- Taurine and hypotaurine metabolism: 2, 3
- D-Alanine metabolism: 2, 4
- Carbon fixation pathways in prokaryotes: 2, 6
- beta-Alanine metabolism: 2, 2
- Inositol phosphate metabolism: 2, 1
- Biosynthesis of siderophore group nonribosomal peptides: 2, 3
- 2-deoxy-D-glucose 6-phosphate degradation: 2, 3
- Aminobenzoate degradation: 2, 3
- Tryptophan metabolism: 2, 2
- adenosylcobalamin biosynthesis II (aerobic): 2, 1
- long-chain fatty acid activation: 2, 3
- Lipoic acid metabolism: 2, 1
- glycerol-3-phosphate to cytochrome bo oxidase electron transfer: 2, 4
- Lipid A-core biosynthesis (E. coli K-12): 2, 2
- aerobic respiration I (cytochrome c): 2, 14
- thiazole biosynthesis II (aerobic bacteria): 2, 2
- Phosphonate and phosphinate metabolism: 2, 5
- bis(guanylyl molybdenum cofactor) biosynthesis: 2, 1
- (aminomethyl)phosphonate degradation: 1, 2
- iron reduction and absorption: 1, 0
- pyruvate fermentation to acetate and lactate I: 1, 4
- pyruvate fermentation to ethanol II: 1, 1
- superoxide radicals degradation: 1, 4
- glucose and glucose-1-phosphate degradation: 1, 2
- pentose phosphate pathway (oxidative branch) I: 1, 1
- trehalose biosynthesis I: 1, 1
- glycerol degradation V: 1, 1
- Tyrosine metabolism: 1, 1
- superpathway of (Kdo)2-lipid A biosynthesis: 1, 2
- sedoheptulose bisphosphate bypass: 1, 1
- L-lysine biosynthesis I: 1, 1
- Selenocompound metabolism: 1, 1
- aminopropanol phosphate biosynthesis II: 1, 1
- Cyanoamino acid metabolism: 1, 2
- Styrene degradation: 1, 2
- rubber biosynthesis: 1, 1
- Butirosin and neomycin biosynthesis: 1, 1
- ketogluconate metabolism: 1, 1
- superpathway of purine nucleotides de novo biosynthesis II: 1, 1
- formaldehyde oxidation II (glutathione-dependent): 1, 1
- ophiobolin F biosynthesis: 1, 1
- glycerol degradation I: 1, 1
- S-adenosyl-L-methionine cycle I: 1, 1
- 9-decynoate biosynthesis: 1, 2
- muropeptide degradation: 1, 2
- ATP biosynthesis: 1, 10
- superpathway of histidine, purine, and pyrimidine biosynthesis: 1, 3
- sporopollenin precursors biosynthesis: 1, 1
- Biosynthesis of unsaturated fatty acids: 1, 1
- mixed acid fermentation: 1, 6
- L-methionine salvage from L-homocysteine: 1, 1
- superpathway of methylglyoxal degradation: 1, 2
- TCA cycle VII (acetate-producers): 1, 2
- pyruvate to cytochrome bo oxidase electron transfer: 1, 1
- spermine and spermidine degradation I: 1, 2
- superpathway of phospholipid biosynthesis I (bacteria): 1, 1
- heterolactic fermentation: 1, 1
- thiamine diphosphate biosynthesis I (E. coli): 1, 1
- lipoate biosynthesis and incorporation III (Bacillus): 1, 1
- L-lysine degradation VII: 1, 0
- guanylyl molybdenum cofactor biosynthesis: 1, 1
- glycogen degradation I: 1, 3
- superpathway of fucose and rhamnose degradation: 1, 1
- biotin biosynthesis II: 1, 1
- thiazole biosynthesis I (facultative anaerobic bacteria): 1, 1
- arsenic detoxification (yeast): 1, 1
- methylerythritol phosphate pathway I: 1, 1
- methanogenesis from H2 and CO2: 1, 1
- prenylated FMNH2 biosynthesis: 1, 1

Biomass reaction GramNegativeBiomass auto biomass: 40.1102 ATP + 35.5403 H2O + 0.00280616 Thiamine diphosphate + 0.00280616 Riboflavin + 0.00280616 Fe2+ + 0.00280616 Iron (Fe3+) + 0.00280616 Nicotinamide adenine dinucleotide + 0.00280616 Nicotinamide adenine dinucleotide phosphate + 0.219088 L-Glutamate + 0.219088 L-Glutamine + 0.00280616 Reduced glutathione + 0.00280616 Coenzyme A + 0.0908319 UTP + 0.00280616 FMN + 0.00280616 Flavin adenine dinucleotide oxidized + 0.00280616 Pyridoxal 5'-phosphate + 0.127801 L-Methionine + 0.00280616 S-Adenosyl-L-methionine + 0.179456 L-Serine + 0.427934 L-Alanine + 0.00280616 Protoheme + 0.135407 GTP + 0.200831 L-Aspartate + 0.50987 Glycine + 0.00280616 UDP-N-acetyl-D-glucosamine + 0.285438 L-Lysine + 0.200831 L-Asparagine + 0.0841036 CTP + 0.00280616 Sulfate + 0.246697 L-Arginine + 0.00280616 Putrescine + 0.0472019 L-Tryptophan + 0.154519 L-Phenylalanine + 0.120677 L-Tyrosine + 0.211073 L-Threonine + 0.0761465 L-Cysteine + 0.00280616 5,6,7,8-Tetrahydrofolate + 0.00280616 10-Formyltetrahydrofolate + 0.00280616 5-Methyltetrahydrofolate + 0.00280616 Biotin + 0.375389 L-Leucine + 0.015091 DATP + 0.0792636 L-Histidine + 0.352233 L-Valine + 0.184355 L-Proline + 0.00280616 Adenosylcobalamin + 0.0169494 DGTP + 0.00280616 Spermidine + 0.015091 DTTP + 0.241799 L-Isoleucine + 0.0169494 DCTP + 0.00280616 Siroheme + 0.0250106 Undecaprenyl diphosphate + 0.00280616 Manganese + 0.00280616 Zinc + 0.00280616 Co2+ + 0.00280616 Potassium + 0.00280616 ACP + 0.00280616 Calcium + 0.00280616 Copper + 0.00280616 Magnesium + 0.0311453 Phosphatidylethanolamine (dioctadecanoyl, n-C18:0) + 0.0311453 Phosphatidylglycerol (dioctadecanoyl, n-C18:0) + 0.00280616 Chloride + 0.00280616 Ubiquinone-8 + 0.00280616 Menaquinone 8 + 0.00280616 2-Demethylmenaquinone 8 + 0.0250106 Core oligosaccharide lipid A + 0.0250106 PGP + 0.0311453 Cardiolipin (tetraoctadecanoyl, n-C18:0) + proteinsynth + dnarep + rnatrans => 40 H+ + 40 ADP + 39.9972 Phosphate + Biomass: total + 0.484599 Diphosphate + 0.00280616 5,6-Dimethylbenzimidazole + 0.00280616 Cobinamide + 0.00280616 Apoprotein + 0.0250106 PGPm1